Pathway: Selenocompound metabolism - Aeromonas mytilicola subsp. aquatica
KEGG pathway amyq00450
Organism: Aeromonas mytilicola subsp. aquatica (Prokaryotes > Bacteria > other Gammaproteobacteria > Aeromonas)
Derived from the reference map by orthology, which does not show that the pathway is active here.
Only part of this genome's gene assignments is listed here.
Class: Metabolism > Metabolism of other amino acids

[Reactions]
* Hydrogen selenide => Selenophosphoric acid. ATP + Hydrogen selenide + H2O <=> AMP + Selenophosphoric acid + Orthophosphate (R03595, EC 2.7.9.3). Catalysed by selenide, water dikinase: selD (ACFWHB_11005).
* Selenate => Adenylyl selenate. ATP + Selenate <=> Diphosphate + Adenylyl selenate (R04929, EC 2.7.7.4). Catalysed by sulfate adenylyltransferase subunit 1: cysN (ACFWHB_03710); sulfate adenylyltransferase subunit 2: cysD (ACFWHB_03705).
* L-Selenocysteine => L-Selenocystathionine. O-Phosphorylhomoserine + L-Selenocysteine <=> L-Selenocystathionine + Orthophosphate (R04944, EC 2.5.1.48). Catalysed by cystathionine gamma-synthase: metB (ACFWHB_03150).
* L-Selenocystathionine => Selenohomocysteine. L-Selenocystathionine + H2O <=> Selenohomocysteine + Ammonia + Pyruvate (R04941, EC 4.4.1.13). Catalysed by cysteine-S-conjugate beta-lyase: ACFWHB_15410.
* Selenohomocysteine => L-Selenomethionine. Selenohomocysteine + 5-Methyltetrahydropteroyltri-L-glutamate <=> L-Selenomethionine + Tetrahydropteroyltri-L-glutamate (R09365, EC 2.1.1.13, 2.1.1.14). Catalysed by 5-methyltetrahydrofolate--homocysteine methyltransferase: metH (ACFWHB_01745); 5-methyltetrahydropteroyltriglutamate--homocysteine methyltransferase: metE (ACFWHB_09630).
* L-Selenocysteine => L-Selenocystathionine. O-Succinyl-L-homoserine + L-Selenocysteine <=> L-Selenocystathionine + Succinate (R04946, EC 2.5.1.48). Catalysed by cystathionine gamma-synthase: metB.
* Selenite => Hydrogen selenide. Hydrogen selenide + 3 NADP+ + 3 H2O <=> Selenite + 3 NADPH + 5 H+ (R03596, EC 1.8.1.9). Catalysed by thioredoxin reductase (NADPH): trxB (ACFWHB_12375).
* Methylselenic acid => Methaneselenol. 2 NADPH + 2 H+ + Methylselenic acid <=> 2 NADP+ + 2 H2O + Methaneselenol (R09372, EC 1.8.1.9). Catalysed by thioredoxin reductase (NADPH): trxB.
